L-serine biosynthesis in Dehalococcoides mccartyi 195

Class: Amino-acid biosynthesis. Proteins placed by automatic annotation (unreviewed entries).

Sub-pathway: L-serine from 3-phospho-D-glycerate
Step 1 of 3: phosphoglycerate dehydrogenase (EC 1.1.1.95); 2-oxoglutarate reductase (EC 1.1.1.399). Genes: serA (DET0599, Q3Z8V8)
  (2R)-3-phosphoglycerate + NAD(+) = 3-phosphooxypyruvate + NADH + H(+) [RHEA:12641]
  (R)-2-hydroxyglutarate + NAD(+) = 2-oxoglutarate + NADH + H(+) [RHEA:49612]
